A KEGG organism pathway
Organism: Daphnia pulex (common water flea) (Eukaryotes > Animals > other Arthropods > Crustaceans)
Projected from a reference pathway through KEGG orthologs, so not all of it need apply to this organism.

Reaction sequence 1:
Step 1: UDP-glucose <=> UDP-glucuronate. UDP-glucose + H2O + 2 NAD+ <=> UDP-glucuronate + 2 NADH + 2 H+ (R00286, EC 1.1.1.22). Catalysed by UDPglucose 6-dehydrogenase: DAPPUDRAFT_306816.
Step 2: UDP-glucuronate <=> beta-D-Glucuronoside. UDP-glucuronate + ROH <=> UDP + beta-D-Glucuronoside (R01383, EC 2.4.1.17). Catalysed by glucuronosyltransferase: DAPPUDRAFT_301113, DAPPUDRAFT_301114, DAPPUDRAFT_301445, DAPPUDRAFT_317313.
Step 3: beta-D-Glucuronoside => D-Glucuronate. H2O + beta-D-Glucuronoside <=> D-Glucuronate + Alcohol (R01478, EC 3.2.1.31). Catalysed by beta-glucuronidase: DAPPUDRAFT_108006, DAPPUDRAFT_306840.
Step 4: D-Glucuronate <=> L-Gulonate. L-Gulonate + NADP+ <=> D-Glucuronate + NADPH + H+ (R01481, EC 1.1.1.2). Catalysed by alcohol dehydrogenase (NADP+): DAPPUDRAFT_127566, DAPPUDRAFT_196566, DAPPUDRAFT_50786.
Step 5: L-Gulonate <=> 3-Dehydro-L-gulonate. L-Gulonate + NAD+ <=> 3-Dehydro-L-gulonate + NADH + H+ (R02640, EC 1.1.1.45). Catalysed by L-gulonate 3-dehydrogenase: DAPPUDRAFT_306692.
Step 6: 3-Dehydro-L-gulonate <=> L-Xylulose. 3-Dehydro-L-gulonate <=> L-Xylulose + CO2 (R01905, EC 4.1.1.34). Catalysed by dehydro-L-gulonate decarboxylase: DAPPUDRAFT_43127.
Step 7: L-Xylulose <=> Xylitol. Xylitol + NADP+ <=> L-Xylulose + NADPH + H+ (R01904, EC 1.1.1.10). Catalysed by L-xylulose reductase: DAPPUDRAFT_305430.
Step 8: Xylitol <=> D-Xylulose. Xylitol + NAD+ <=> D-Xylulose + NADH + H+ (R01896, EC 1.1.1.14). Catalysed by L-iditol 2-dehydrogenase: DAPPUDRAFT_303131.
Step 9: D-Xylulose <=> D-Xylulose 5-phosphate. ATP + D-Xylulose <=> ADP + D-Xylulose 5-phosphate (R01639, EC 2.7.1.17). Catalysed by xylulokinase: DAPPUDRAFT_300506.

Further reactions:
D-Glucose 1-phosphate => UDP-glucose. UTP + D-Glucose 1-phosphate <=> Diphosphate + UDP-glucose (R00289, EC 2.7.7.9). Catalysed by UTP--glucose-1-phosphate uridylyltransferase: DAPPUDRAFT_218498.
Xylitol <=> D-Xylose. Xylitol + NADP+ <=> D-Xylose + NADPH + H+ (R01431, EC 1.1.1.21). Catalysed by aldehyde reductase: DAPPUDRAFT_127555, DAPPUDRAFT_300057, DAPPUDRAFT_45302.
D-Xylose <=> D-Xylulose (R01432, EC 5.3.1.5). Catalysed by xylose isomerase: DAPPUDRAFT_218978.
D-Ribulose 5-phosphate <=> D-Xylulose 5-phosphate (R01529, EC 5.1.3.1). Catalysed by ribulose-phosphate 3-epimerase: DAPPUDRAFT_308929.
D-Ribulose <=> D-Ribulose 5-phosphate. ATP + D-Ribulose <=> ADP + D-Ribulose 5-phosphate (R01526, EC 2.7.1.47). Catalysed by D-ribulokinase: DAPPUDRAFT_301480.
L-Arabitol <=> L-Arabinose. L-Arabitol + NAD+ <=> L-Arabinose + NADH + H+ (R01758, EC 1.1.1.21). Catalysed by aldehyde reductase: DAPPUDRAFT_127555, DAPPUDRAFT_300057, DAPPUDRAFT_45302.
L-Arabitol <=> L-Arabinose. L-Arabitol + NADP+ <=> L-Arabinose + NADPH + H+ (R01759, EC 1.1.1.21). Catalysed by aldehyde reductase: DAPPUDRAFT_127555, DAPPUDRAFT_300057, DAPPUDRAFT_45302.

The pathway described above: Pentose and glucuronate interconversions - Daphnia pulex (common water flea)
KEGG pathway dpx00040
Class: Metabolism > Carbohydrate metabolism

Modules complete in this genome:
Glucuronate pathway (uronate pathway) (M00014)
